# Protein modification > phosphorylation > TKL protein kinase superfamily > LRR-X protein kinase families > protein kinase (LRR-Xa)

Organism: Trifolium pratense
Source: MapMan bin assignment (PLAZA 5.0)

Genes assigned to this bin (3):
- TPR.G21900
- TPR.G28216
- TPR.G32593

Identifier: 18.4.1.10.1
Parent bin: Protein modification > phosphorylation > TKL protein kinase superfamily > LRR-X protein kinase families
